MapMan bin: Nutrient uptake > nitrogen assimilation > nitrate uptake system > regulatory factor (NRT3)
Species: Lolium perenne
Database: MapMan bin assignment (PLAZA 5.0)
Identifier: 25.1.2.6
Parent bin: Nutrient uptake > nitrogen assimilation > nitrate uptake system

Genes assigned to this bin (3):
- V3.Lp_chr6_0G10934
- V3.Lp_chr6_0G10942
- V3.Lp_chr6_0G10950
